Entner-Doudoroff pathway in Pseudoleptotrichia goodfellowii JCM16774

Genome GCF_007990505.1 (Fusobacteriota); 1 of 1 orthologous groups present.

- Eda, 2-keto-3-deoxy-6-phosphogluconate aldolase (COG0800; EC 4.1.2.14): FVE72_RS07290 (WP_036056137.1, 206 aa)
